Reactions with no subsystem in Microchloropsis gaditana (part 8 of 8)
Subsystem of 16bestgem Nannochloropsis gaditana, a genome-scale metabolic model of Microchloropsis gaditana. It holds 1110 reactions and 2412 genes.

975. RXN-22613
   β-D-GlcNAc-(1→4)-Mur2Ac(oyl-L-Ala-γ-D-Glu-DAP-D-Ala-D-Lac)-PP-Und + H2O → ditrans,octacis-undecaprenyldiphospho-N-acetyl-(N-acetylglucosaminyl)muramate + L-alanyl-γ-D-glutamyl-meso-2,6-diaminopimeloyl-D-alanyl-D-lactate + H+  (cytosol)
   Genes: Naga_100850g2

976. d-3-phosphoglycerate dehydrogenase (RXN-22623)
   benzyl alcohol + NADP+ ⇌ benzaldehyde + NADPH + H+  (cytosol)
   Genes: Naga_100201g13

977. RXN-22671
   a (2E)-unsaturated fatty acid + a soluble [acyl-carrier protein] + ATP → diphosphate + a (2E)-unsaturated fatty acyl-[acp] + AMP  (cytosol)
   Genes: (Naga_100035g43) or (Naga_100649g1)

978. RXN-22676
   a (3R)-3-isocyanyl-fatty acid + a soluble [acyl-carrier protein] + ATP → a (3R)-3-isocyanyl-fatty acyl-[acp] + AMP + diphosphate  (cytosol)
   Genes: (Naga_100649g1) or (Naga_100035g43)

979. dihydrofolate reductase (RXN-22709)
   folate + NADPH + H+ → 7,8-dihydrofolate monoglutamate + NADP+  (cytosol)
   Genes: (Naga_100064g17) or (Naga_100065g11) or (Naga_100047g14) or (Naga_101645g1)

980. dihydrofolate reductase (RXN-19329)
   7,8-dihydrofolate monoglutamate + NADPH + H+ → 5,6,7,8-tetrahydrofolate + NADP+  (cytosol)
   Genes: (Naga_101645g1) or (Naga_100047g14) or (Naga_100065g11) or (Naga_100064g17)

981. ribulose-phosphate 3-epimerase (RXN-22715)
   D-erythrose 4-phosphate ⇌ D-threose 4-phosphate  (cytosol)
   Genes: (Naga_100092g19 and Naga_100068g9) or (Naga_100092g19) or (Naga_100485g2) or (Naga_100068g9)

982. xylose isomerase (RXN-22739)
   L-Arabinofuranose ⇌ L-ribulofuranose  (cytosol)
   Genes: Naga_100041g45

983. xylose isomerase (RXN-22740)
   L-ribulofuranose ⇌ β-L-ribofuranse  (cytosol)
   Genes: Naga_100041g45

984. RXN-22895
   β-D-glucosyl-N-hexadecanoylsphingosine + H2O → N-hexadecanoylsphingosine + D-glucopyranose  (cytosol)
   Genes: Naga_100017g64

985. RXN-22897
   β-D-glucosyl-(1↔1')-N-hexadecanoylsphinganine + H2O → N-(hexadecanoyl)-sphinganine + Galactose  (cytosol)
   Genes: Naga_100017g64

986. RXN-22909
   S-adenosyl-L-methionine + a pseudouridine in rRNA → S-adenosyl-L-homocysteine + an N1-methyl-pseudouridine in rRNA + H+  (cytosol)
   Genes: Naga_100005g75

987. 2-dehydropantoate 2-reductase (RXN-22913)
   2-dehydropantoate + NADH + H+ → (S)-pantoate + NAD+  (cytosol)
   Genes: (Naga_100196g5) or (Naga_100617g2) or (Naga_100450g1) or (Naga_100064g18)

988. prenylcysteine oxidase (RXN-22920)
   S-geranylgeranyl-L-cysteine + dioxygen + H2O → geranylgeranal + L-cysteine + hydrogen peroxide  (cytosol)
   Genes: Naga_100008g14

989. geranylgeranyl transferase type-2 subunit beta (RXN-3701)
   geranylgeranyl diphosphate + a protein that ends with a CaaL sequence → a geranylgeranylated protein that ends with a CaaL sequence + diphosphate  (cytosol)
   Genes: (Naga_100306g7) or (Naga_100011g94) or (Naga_100556g2)

990. RXN-5482
   NADPH + H+ + UDP-α-D-glucose → UDP-β-L-rhamnose + NADP+ + H2O  (cytosol)
   Genes: (Naga_100008g94 and Naga_100013g37) or (Naga_100199g4)

991. had family hydrolase (RXN-6263)
   an (R)-2-halocarboxylate + H2O → a (2R)-2-hydroxyfatty acid + a halide anion + H+  (cytosol)
   Genes: Naga_100017g58

992. had family hydrolase (RXN-6264)
   an (R)-2-halocarboxylate + H2O → an (S)-2-hydroxycarboxylate + a halide anion + H+  (cytosol)
   Genes: Naga_100017g58

993. chlorophyll synthase (RXN-7673)
   chlorophyllide b + geranylgeranyl diphosphate + 2 H+ ⇌ geranylgeranyl chlorophyll b + diphosphate  (cytosol)
   Genes: (Naga_101224g2 and Naga_100989g1) or (Naga_100989g1)

994. pterin-4-alpha-carbinolamine dehydratase (RXN-7908)
   4a-hydroxy-L-erythro-5,6,7,8-tetrahydrobiopterin → (6R)-L-erythro-6,7-dihydrobiopterin + H2O  (cytosol)
   Genes: (Naga_100089g9) or (Naga_100373g9) or (Naga_100003g117)

995. RXN-21000
   (6R)-L-erythro-6,7-dihydrobiopterin → L-erythro-7,8-dihydrobiopterin  (cytosol)

996. hydroxyacylglutathione hydrolase (RXN-7919)
   S-(2-hydroxyacyl)glutathione + H2O → glutathione + a 2-hydroxy carboxylate + H+  (cytosol)
   Genes: (Naga_100075g27) or (Naga_100994g1) or (Naga_100106g12)

997. 9-cis-epoxycarotenoid dioxygenase (RXN-7973)
   a 9-cis-epoxycarotenoid + dioxygen → 2-cis,4-trans-xanthoxin + a 12'-apo-carotenal  (cytosol)
   Genes: Naga_101940g1

998. 9-cis-epoxycarotenoid dioxygenase (RXN-7974)
   9-cis-violaxanthin + dioxygen → 2-cis,4-trans-xanthoxin + (3S,5R,6S)-5,6-epoxy-3-hydroxy-5,6-dihydro-12'-apo-β-caroten-12'-al  (cytosol)
   Genes: Naga_101940g1

999. histidinol dehydrogenase (RXN-8001)
   histidinol + 2 NAD+ + H2O → L-histidine + 2 NADH + 3 H+  (cytosol)
   Genes: (Naga_100003g152) or (Naga_100036g36) or (Naga_100060g12)

1000. lycopene beta cyclase (RXN-8038)
   all-trans neurosporene → β-zeacarotene  (cytosol)
   Genes: Naga_100005g43

1001. lycopene beta cyclase (RXN-19150)
   β-zeacarotene → 7,8-dihydro-β-carotene  (cytosol)
   Genes: Naga_100005g43

1002. rxn04769 (RXN-8040)
   all-trans neurosporene → α-zeacarotene  (cytosol)
   Genes: Naga_100005g43

1003. glycine oxidase (RXN-8672)
   D-alanine + H2O + dioxygen → pyruvate + ammonium + hydrogen peroxide  (cytosol)
   Genes: (thiG [Naga_1Chloroplast36]) or (Naga_100028g21)

1004. glycine oxidase (RXN-8673)
   sarcosine + H2O + dioxygen → glyoxylate + methylamine + hydrogen peroxide  (cytosol)
   Genes: (thiG [Naga_1Chloroplast36]) or (Naga_100028g21)

1005. glycine oxidase (RXN-8674)
   N-ethylglycine + H2O + dioxygen + H+ → glyoxylate + ethylamine + hydrogen peroxide  (cytosol)
   Genes: (thiG [Naga_1Chloroplast36]) or (Naga_100028g21)

1006. rxn11742 (RXN-8853)
   2 NADPH + 2 H+ + (6R)-6-pyruvoyl-5,6,7,8-tetrahydropterin → (6R)-L-erythro-5,6,7,8-tetrahydrobiopterin + 2 NADP+  (cytosol)
   Genes: Naga_100007g61

1007. 1-dodecanol-O-arachinoyltransferase (RXN-9356)
   arachidoyl-CoA + dodecan-1-ol ⇌ dodecyl icosanoate + CoA  (cytosol)
   Genes: (Naga_100251g8) or (Naga_101968g1) or (Naga_100114g6)

1008. Methyltransferase FkbM (RXN-9383)
   S-adenosyl-L-methionine + 31-O-desmethylFK-506 → H+ + FK-506 + S-adenosyl-L-homocysteine  (cytosol)
   Genes: (Naga_100336g10) or (Naga_100034g42) or (Naga_100035g45) or (Naga_100672g2) or (Naga_100432g2)

1009. CAO (ambiguous) (RXN-9597)
   a primary amine + H2O + dioxygen + H+ → an aldehyde + ammonium + hydrogen peroxide  (cytosol)
   Genes: (Naga_100203g9) or (Naga_100019g39) or (Naga_100118g4) or (Naga_100058g20)

1010. ADPRibase-Mn (RXN-9614)
   CDP-choline + H2O → CMP + phosphocholine + 2 H+  (cytosol)
   Genes: Naga_100040g44

1011. rxn02746 (RXN-9922)
   3-hydroxy-cis,cis-muconate ⇌ 2-maleylacetate  (cytosol)

1012. AldO (RXN-9926)
   a sugar alcohol + dioxygen → an aldose + hydrogen peroxide  (cytosol)
   Genes: Naga_102637g1 and Naga_101180g1 and Naga_100031g37 and Naga_100102g9

1013. trna specific adenosine deaminase (RXN0-1081)
   H+ + an adenosine34 in [tRNAArg2] + H2O → an inosine34 in [tRNAArg2] + ammonium  (cytosol)
   Genes: (Naga_100062g10) or (Naga_100013g20)

1014. lipoate--GcvH protein ligase (RXN0-1141)
   [glycine cleavage system lipoyl-carrier protein]-L-lysine + ATP + (R)-lipoate → AMP + diphosphate + a [glycine-cleavage complex H protein] N6-[(R)-lipoyl]-L-lysine + H+  (cytosol)
   Genes: (Naga_100052g24) or (Naga_100014g80 and Naga_100773g2) or (Naga_100466g2) or (Naga_100004g150)

1015. dihydrouridine synthase (RXN0-1281)
   a uridine in tRNA + NADPH + H+ → a 5,6-dihydrouridine in tRNA + NADP+  (cytosol)
   Genes: (Naga_101321g2) or (Naga_100021g12) or (Naga_100027g53) or (Naga_100162g12) or (Naga_100068g29) or (Naga_101147g2)

1016. adp-ribose pyrophosphatase (RXN0-1441)
   ADP-D-ribose + H2O → AMP + D-ribofuranose 5-phosphate + 2 H+  (cytosol)
   Genes: (Naga_100040g44) or (Naga_100105g12) or (Naga_100154g11) or (Naga_100320g2) or (Naga_100231g5)

1017. E. coli exonuclease V (RXN0-2605)
   a double stranded DNA + H2O → a 5'-phosphooligonucleotide  (cytosol)
   Genes: Naga_100027g29

1018. RXN0-2661
   DNA with adenine:7,8-dihydro-8-oxoguanine mismatch + H2O → a DNA containing an apurinic/apyrimidinic site + adenine  (cytosol)
   Genes: (Naga_100145g17) or (Naga_101006g3)

1019. hydroxypyruvate reductase (NADP+) (RXN0-300)
   H+ + hydroxypyruvate + NADPH → D-glycerate + NADP+  (cytosol)
   Genes: (Naga_100201g13) or (Naga_101636g1)

1020. RXN0-3241
   β-aspartyl dipeptide + H2O → L-aspartate + a proteinogenic amino acid  (cytosol)
   Genes: Naga_100616g4

1021. helicase sen1 (RXN0-4261)
   H2O + a supercoiled duplex DNA + ATP → ADP + phosphate + 2 a single stranded DNA  (cytosol)
   Genes: (Naga_100006g14) or (Naga_100230g8) or (Naga_100004g93) or (Naga_100002g91 and Naga_100067g25) or (Naga_100111g4) or (Naga_101330g1) or (Naga_100016g15) or (Naga_100114g13) or (Naga_100050g5) or (Naga_100244g3) or (Naga_100746g3 and Naga_102881g1) or (Naga_100427g1 and Naga_100175g9) or (Naga_100393g6) or (Naga_100007g11) or (Naga_100421g4) or (Naga_100240g3) or (Naga_100131g15) or (Naga_100184g6) or (Naga_101513g1) or (Naga_100143g11) or (Naga_100015g50) or (Naga_100208g7) or (Naga_100026g25) or (Naga_100027g41) or (Naga_100031g12) or (Naga_100027g46) or (Naga_100086g9) or (Naga_100053g24) or (Naga_100040g5) or (Naga_100114g5) or (Naga_100140g5) or (Naga_100160g8) or (Naga_100003g38) or (Naga_100018g10) or (Naga_100141g12) or (Naga_100030g7) or (Naga_100013g60) or (Naga_100025g6) or (Naga_101678g1 and Naga_101437g2) or (Naga_100019g3) or (Naga_100007g119) or (Naga_100011g73) or (Naga_100332g4) or (Naga_102068g1 and Naga_101584g1 and Naga_100231g12) or (Naga_100148g9) or (Naga_100049g23 and Naga_100415g2) or (Naga_100299g2) or (Naga_100006g99) or (Naga_100098g22) or (Naga_100159g2) or (Naga_100007g15) or (Naga_100003g57) or (Naga_100232g10) or (Naga_100031g12 and Naga_100240g3) or (Naga_100087g7) or (Naga_100002g175) or (Naga_100427g1) or (Naga_100365g6) or (Naga_100020g82) or (Naga_100004g89) or (Naga_100127g1) or (Naga_100590g1) or (Naga_100032g35)

1022. RXN0-4401
   NADH + H2O → AMP + reduced β-nicotinamide D-ribonucleotide + 2 H+  (cytosol)
   Genes: (Naga_100320g2) or (Naga_100070g22)

1023. RXN0-5051 (RXN0-5052)
   an aminopeptidase substrate + H2O → a peptide + a proteinogenic amino acid + 2 H+  (cytosol)
   Genes: (Naga_100004g44 and Naga_100004g45) or (Naga_100009g11) or (Naga_100070g24) or (Naga_100004g92) or (Naga_100013g76) or (Naga_100013g54) or (Naga_100112g17) or (Naga_100586g4) or (Naga_100236g6) or (Naga_100111g8) or (Naga_100134g16) or (Naga_100004g45) or (Naga_100065g23) or (Naga_100036g28) or (Naga_100022g13)

1024. Integrase/recombinase (RXN0-5100)
   a DNA segment ⇌ a DNA segment in reverse orientation  (cytosol)
   Genes: (Naga_100416g2) or (Naga_101356g2)

1025. RXN0-5101
   N-ethylmaleimide + NADPH + H+ → N-ethylsuccinimide + NADP+  (cytosol)
   Genes: Naga_100033g30

1026. RXN0-5051 (RXN0-5204)
   a PepB aminopeptidase substrate + H2O → a proteinogenic amino acid + a peptide  (cytosol)
   Genes: Naga_101059g1

1027. heavy metal translocating p-type atpase (RXN0-5205)
   Zn2+ [cytosol] + ATP [cytosol] + H2O [cytosol] → Zn2+ [extracellular] + ADP [cytosol] + phosphate [cytosol] + H+ [cytosol]
   Genes: (Naga_100415g5 and Naga_102976g1 and Naga_102999g1) or (Naga_100265g4)

1028. serine hydroxymethyltransferase (RXN0-5234)
   DL-allothreonine → acetaldehyde + glycine  (cytosol)
   Genes: (Naga_100039g2) or (Naga_100007g45) or (Naga_100119g10)

1029. NADH dehydrogenase, mitochondrial (RXN0-5330-YEAST)
   ubiquinone-6 + NADH + H+ → ubiquinol-6 + NAD+  (cytosol)
   Genes: (Naga_100729g2 and Naga_100729g3 and Naga_100008g100 and Naga_100050g20) or (Naga_101280g1) or (Naga_100729g2 and Naga_100729g3) or (Naga_100050g20) or (Naga_100008g100) or (Naga_100012g27)

1030. ribosomal protein l11 methyltransferase (RXN0-5419)
   S-adenosyl-L-methionine + a non-methylated ribosomal protein L11 → a methylated ribosomal protein L11 + S-adenosyl-L-homocysteine  (cytosol)
   Genes: (Naga_100051g36) or (Naga_100036g12) or (Naga_100139g13)

1031. elongation factor ef-3 (RXN0-5462)
   GTP + H2O → H+ + GDP + phosphate  (cytosol)
   Genes: (Naga_100057g20 and Naga_100057g19) or (Naga_100204g2 and Naga_102501g1 and Naga_100504g1) or (Naga_100117g9) or (Naga_100204g2) or (Naga_102501g1 and Naga_100504g1) or (Naga_100066g27) or (Naga_100025g47) or (Naga_100057g28) or (Naga_100057g29) or (Naga_100001g213) or (Naga_100018g49) or (Naga_100003g160) or (tufA [Naga_1Chloroplast24] and Naga_100710g1) or (Naga_100169g10) or (Naga_100006g105) or (Naga_102242g1) or (Naga_100004g20) or (Naga_100270g9) or (Naga_100003g84) or (Naga_100047g12) or (Naga_100076g10) or (Naga_100078g16) or (Naga_100022g63) or (Naga_100502g1)

1032. phosphatidate cytidylyltransferase (RXN0-5515)
   CTP + a 2,3,4-saturated 1,2-diacyl-sn-glycerol 3-phosphate + H+ → diphosphate + a CDP-2,3,4-saturated-diacylglycerol  (cytosol)
   Genes: (Naga_100003g10) or (Naga_100056g35) or (Naga_100106g17) or (Naga_100008g58) or (Naga_100001g200) or (Naga_100819g2) or (Naga_100008g57) or (Naga_100002g146)

1033. rhodanese domain protein (RXN0-6359)
   a sulfurated + hydrogen cyanide → thiocyanate + H+ + an unsulfurated  (cytosol)
   Genes: (Naga_100084g13) or (Naga_100016g40) or (Naga_100330g5) or (Naga_100789g2) or (Naga_100162g8)

1034. RXN-18232
   thiocyanate ⇌ isothiocyanate  (cytosol)

1035. inosine triphosphate pyrophosphatase (RXN0-6382)
   ITP + H2O → IMP + diphosphate + H+  (cytosol)
   Genes: (Naga_100051g15) or (Naga_100003g149)

1036. dihydroorotate dehydrogenase (RXN0-6491)
   a ubiquinone + (S)-dihydroorotate → a ubiquinol + orotate  (cytosol)
   Genes: (Naga_100144g11) or (Naga_100115g19)

1037. 16S rRNA (guanine1516-N2)-methyltransferase (RXN0-6731)
   S-adenosyl-L-methionine + a guanine1516 in 16S rRNA → an N2-methylguanine1516 in 16S rRNA + S-adenosyl-L-homocysteine + H+  (cytosol)
   Genes: Naga_100174g5

1038. RXN0-7080
   CTP + 2 hydroxyl radical → 5-hydroxy-CTP + H2O  (cytosol)

1039. RXN197R-54
   α-L-fucopyranosyl-(1→3)-N-acetyl-D-glucosamine + H2O → L-fucopyranose + N-Acetyl-D-glucosamine  (cytosol)
   Genes: (Naga_100122g2) or (Naga_101331g2)

1040. Gal-T (N-ACETYLLACTOSAMINE-SYNTHASE-RXN)
   UDP-α-D-galactose + N-Acetyl-D-glucosamine → β-D-galactosyl-(1→4)-N-acetyl-D-glucosamine + UDP + H+  (cytosol)
   Genes: Naga_100535g2

1041. cyclopropane fatty acid synthase (RXN1G01-65)
   S-adenosyl-L-methionine + a [phospholipid]-palmitoleate → a [phospholipid]-8-(2-hexylcyclopropyl)octanoate + S-adenosyl-L-homocysteine + H+  (cytosol)
   Genes: Naga_100006g29

1042. Neuraminidase (RXN1P3V-74)
   6'-sialyllactose + H2O → lactose + N-acetylneuraminate  (cytosol)
   Genes: (Naga_100889g4) or (Naga_100045g1)

1043. RXN1YI0-16
   H+ [extracellular] + NADH [extracellular] + a plastoquinone [cytosol] → NAD+ [extracellular] + a plastoquinol [cytosol]
   Genes: (Naga_100073g11 and Naga_100024g16 and Naga_100037g12) or (Naga_100048g13)

1044. RXN3O-1070
   1-(long-chain acyl)-sn-glycerol 3-phosphate + NADP+ ⇌ a 1-long-chain acyl-glycerone 3-phosphate + NADPH + H+  (cytosol)
   Genes: Naga_100148g2

1045. RXN3O-9965
   S-adenosyl-L-methionine + (2R,3S)-3-isopropylmalate → (2S,3R)-3-hydroxy-2-isopropyl-4-methoxy-4-oxobutanoate + S-adenosyl-L-homocysteine  (cytosol)
   Genes: Naga_100014g25

1046. diacylglycerol cholinephosphotransferase (RXN66-578)
   1,2-dipalmitoyl-sn-glycerol + CDP-choline → 1,2-dipalmitoyl-sn-glycero-3-phosphocholine + CMP + H+  (cytosol)
   Genes: (Naga_100056g35) or (Naga_100008g58) or (Naga_100104g4) or (Naga_100005g133)

1047. 2-(3'-methylthio)propylmalate hydroxymutase (RXNQT-4164)
   2-[(3'-methylsulfanyl)propyl]malate → 3-[(3'-methylsulfanyl)propyl]malate  (cytosol)
   Genes: Naga_100877g4

1048. 3-isopropylmalate dehydrogenase (RXNQT-4165)
   3-[(3'-methylsulfanyl)propyl]malate + NAD+ → 6-(methylsulfanyl)-2-oxohexanoate + CO2 + NADH  (cytosol)
   Genes: Naga_101273g1

1049. 2-(3'-methylthio)butylmalate hydroxymutase (RXNQT-4167)
   2-[(4'-methylsulfanyl)butyl]malate → 3-[(4'-methylsulfanyl)butyl]malate  (cytosol)
   Genes: Naga_100877g4

1050. 3-isopropylmalate dehydrogenase (RXNQT-4168)
   3-[(4'-methylsulfanyl)butyl]malate + NAD+ → 7-(methylsulfanyl)-2-oxoheptanoate + CO2 + NADH  (cytosol)
   Genes: Naga_101273g1

1051. 2-(3'-methylthio)pentylmalate hydroxymutase (RXNQT-4170)
   2-[(5'-methylsulfanyl)pentyl]malate → 3-[(5'-methylsulfanyl)pentyl]malate  (cytosol)
   Genes: Naga_100877g4

1052. 3-isopropylmalate dehydrogenase (RXNQT-4171)
   3-[(5'-methylsulfanyl)pentyl]malate + NAD+ → 8-(methylsulfanyl)-2-oxooctanoate + CO2 + NADH  (cytosol)
   Genes: Naga_101273g1

1053. 2-(3'-methylthio)hexylmalate hydroxymutase (RXNQT-4173)
   2-[(6'-methylsulfanyl)hexyl]malate → 3-[(6'-methylsulfanyl)hexyl]malate  (cytosol)
   Genes: Naga_100877g4

1054. 3-isopropylmalate dehydrogenase (RXNQT-4174)
   3-[(6'-methylsulfanyl)hexyl]malate + NAD+ → 9-(methylsulfanyl)-2-oxononanoate + CO2 + NADH  (cytosol)
   Genes: Naga_101273g1

1055. 2-(3'-methylthio)heptylmalate hydroxymutase (RXNQT-4176)
   2-[(7'-methylsulfanyl)heptyl]malate → 3-[(7'-methylsulfanyl)heptyl]malate  (cytosol)
   Genes: Naga_100877g4

1056. 3-isopropylmalate dehydrogenase (RXNQT-4178)
   3-[(7'-methylsulfanyl)heptyl]malate + NAD+ → 10-(methylsulfanyl)-2-oxodecanoate + CO2 + NADH  (cytosol)
   Genes: Naga_101273g1

1057. S-alkyl-L-cysteinase (S-ALKYLCYSTEINE-LYASE-RXN)
   an S-alkyl-L-cysteine + H2O → an alkyl-thiol + pyruvate + ammonium  (cytosol)
   Genes: (Naga_100119g11) or (Naga_100019g9) or (Naga_100535g3 and Naga_100573g3) or (Naga_100927g1) or (Naga_100126g2) or (Naga_100535g3)

1058. 7,8-Dihydrobiopterin:NADP+ oxidoreductase (SEPIAPTERIN-REDUCTASE-RXN)
   sepiapterin + NADPH + H+ → L-erythro-7,8-dihydrobiopterin + NADP+  (cytosol)
   Genes: Naga_100007g61

1059. sterol 3-beta-glucosyltransferase (STEROL-GLUCOSYLTRANSFERASE-RXN)
   UDP-α-D-glucose + a sterol → a sterol 3-β-D-glucoside + UDP + H+  (cytosol)
   Genes: Naga_100022g16

1060. sugar-phosphatase (SUGAR-PHOSPHATASE-RXN)
   a sugar phosphate + H2O → a sugar + phosphate  (cytosol)
   Genes: (Naga_100015g63) or (Naga_100004g69) or (Naga_100017g58) or (Naga_101240g1) or (Naga_100005g28) or (Naga_100049g1) or (Naga_100030g36) or (Naga_100015g63 and Naga_100004g69) or (Naga_100011g32) or (Naga_100969g3)

1061. ATP:[tau-protein] O-phosphotransferase (TAU-PROTEIN-KINASE-RXN)
   ATP + a tau protein ⇌ ADP + an O-phospho-tau protein  (cytosol)
   Genes: (Naga_100005g31) or (Naga_100060g23)

1062. Testosterone:NAD+ oxidoreductase (TESTOSTERONE-17-BETA-DEHYDROGENASE-RXN)
   testosterone + NAD+ ⇌ androstenedione + NADH + H+  (cytosol)
   Genes: (Naga_100073g11 and Naga_100024g16) or (Naga_100001g46 and Naga_100001g45 and Naga_100001g51)

1063. sulfhydryl oxidase (THIOL-OXIDASE-RXN)
   dioxygen + 2 R'C(R)SH → R'C(R)S-S(R)CR' + hydrogen peroxide  (cytosol)
   Genes: (Naga_100002g60) or (Naga_100010g68) or (Naga_100012g63) or (Naga_100037g2) or (Naga_100440g4) or (Naga_100182g8)

1064. Thiopurine S-methyltransferase (THIOPURINE-S-METHYLTRANSFERASE-RXN)
   S-adenosyl-L-methionine + a thiopurine → S-adenosyl-L-homocysteine + a thiopurine S-methylether + H+  (cytosol)
   Genes: Naga_100131g8

1065. copper-transporting atpase 2 (TRANS-RXN-178)
   Cu2+ [cytosol] + ATP [cytosol] + H2O [cytosol] → Cu2+ [extracellular] + ADP [cytosol] + phosphate [cytosol] + H+ [cytosol]
   Genes: (Naga_100330g1) or (Naga_100415g5) or (Naga_102976g1)

1066. calcium efflux  via ABC system (TRANS-RXN-194)
   Ca2+ [cytosol] + ATP [cytosol] + H2O [cytosol] → Ca2+ [extracellular] + ADP [cytosol] + phosphate [cytosol] + H+ [cytosol]
   Genes: (Naga_100123g14) or (Naga_100223g1) or (Naga_100005g125) or (Naga_100140g11) or (Naga_100321g4) or (Naga_100062g18) or (Naga_100003g171) or (Naga_100222g2) or (Naga_100873g2) or (Naga_100527g1 and Naga_100362g4 and Naga_100574g1) or (Naga_100005g80) or (Naga_100527g1 and Naga_100574g1) or (Naga_100015g26) or (Naga_100330g1) or (Naga_100052g10 and Naga_100052g9) or (Naga_100001g187) or (Naga_100415g5) or (Naga_100346g8) or (Naga_102976g1 and Naga_102999g1)

1067. Potassium ABC transporter (TRANS-RXN-2)
   ATP [cytosol] + H2O [cytosol] + K+ [extracellular] → ADP [cytosol] + phosphate [cytosol] + H+ [cytosol] + K+ [cytosol]
   Genes: (Naga_100527g1 and Naga_100362g4 and Naga_100574g1) or (Naga_100027g5)

1068. TRANS-RXN-366
   ATP [cytosol] + cefoperazone [cytosol] + H2O [cytosol] → ADP [cytosol] + cefoperazone [extracellular] + phosphate [cytosol] + H+ [cytosol]
   Genes: (Naga_100870g2) or (Naga_100263g3) or (Naga_100008g42) or (Naga_102253g1)

1069. TRANS-RXN-370
   diphosphate [cytosol] + H2O [cytosol] → H+ [extracellular] + 2 phosphate [cytosol]
   Genes: (Naga_100065g14) or (Naga_100030g25)

1070. TRANS-RXN0-268
   ATP [cytosol] + L-alanyl-γ-D-glutamyl-meso-diaminopimelate [extracellular] + H2O [cytosol] → L-alanyl-γ-D-glutamyl-meso-diaminopimelate [cytosol] + ADP [cytosol] + phosphate [cytosol] + H+ [cytosol]
   Genes: Naga_100082g18

1071. -C-C-A pyrophosphorylase (TRNA-CYTIDYLYLTRANSFERASE-RXN)
   a tRNA precursor + 2 CTP + ATP → a tRNA containing a 3' CCA end + 3 diphosphate  (cytosol)
   Genes: (Naga_100006g72) or (Naga_101251g2 and Naga_100280g10) or (Naga_100124g16)

1072. trna (guanine-n7-)-methyltransferase (TRNA-GUANINE-N7--METHYLTRANSFERASE-RXN)
   S-adenosyl-L-methionine + a guanine46 in tRNA → an N7-methylguanine46 in tRNA + S-adenosyl-L-homocysteine  (cytosol)
   Genes: (Naga_100002g34) or (Naga_100004g165) or (Naga_100040g33)

1073. trna pseudouridine synthase pus10 (TRNA-PSEUDOURIDINE-SYNTHASE-I-RXN)
   a uridine38-40 in tRNA → a pseudouridine38-40 in tRNA  (cytosol)
   Genes: (Naga_100165g3) or (Naga_100009g102) or (Naga_100003g47) or (Naga_100002g63) or (Naga_100004g76) or (Naga_100359g1) or (Naga_100044g23) or (Naga_101372g2) or (Naga_100137g19) or (Naga_100208g13)

1074. trna (uracil-5-)-methyltransferase (TRNA-URACIL-5--METHYLTRANSFERASE-RXN)
   S-adenosyl-L-methionine + a uracil54 in tRNA → a 5-methyluracil54 in tRNA + S-adenosyl-L-homocysteine + H+  (cytosol)
   Genes: (Naga_100027g27) or (Naga_100005g14) or (Naga_100031g21) or (Naga_100191g5)

1075. electron transfer flavoprotein-ubiquinone oxidoreductase (1.5.5.1-RXN-YEAST)
   a reduced electron-transfer flavoprotein + ubiquinone-6 → an oxidized electron-transfer flavoprotein + ubiquinol-6 + H+  (cytosol)
   Genes: (Naga_100029g6) or (Naga_100131g7) or (Naga_100012g4) or (Naga_100036g45)

1076. glutaryl coenzyme A dehydrogenase (GLUTARYL-COA-DEHYDROGENASE-RXN)
   glutaryl-CoA + an oxidized electron-transfer flavoprotein + 2 H+ → crotonyl-CoA + CO2 + a reduced electron-transfer flavoprotein  (cytosol)
   Genes: (Naga_100007g100 and Naga_100887g2) or (Naga_100027g14) or (Naga_100007g100) or (Naga_100887g2)

1077. electron transfer flavoprotein-ubiquinone oxidoreductase (RXN66-550)
   a ubiquinone + a reduced electron-transfer flavoprotein → a ubiquinol + an oxidized electron-transfer flavoprotein + H+  (cytosol)
   Genes: (Naga_100029g6) or (Naga_100012g4) or (Naga_100131g7) or (Naga_100036g45)

1078. RXN1G01-39
   8-phenyloctanoyl-CoA + an oxidized electron-transfer flavoprotein + H+ → (2E)-phenyloct-2-enoyl-CoA + a reduced electron-transfer flavoprotein  (cytosol)
   Genes: (Naga_100017g26) or (Naga_100096g20)

1079. tyrosine kinase (2.7.10.1-RXN)
   ATP + a [protein]-L-tyrosine → ADP + a [protein]-L-tyrosine phosphate + H+  (cytosol)
   Genes: (Naga_100998g2) or (Naga_100052g33) or (Naga_100490g6) or (Naga_100122g5 and Naga_100031g17) or (Naga_100046g49) or (Naga_100815g1) or (Naga_100298g9) or (Naga_100067g16) or (Naga_100025g43) or (Naga_100004g116) or (Naga_100009g6) or (Naga_100213g1) or (Naga_100124g14 and Naga_100041g27) or (Naga_100011g81) or (Naga_100133g12) or (Naga_100154g1) or (Naga_100169g17) or (Naga_101364g1) or (Naga_100004g116 and Naga_100922g3) or (Naga_100041g27) or (Naga_100154g9) or (Naga_100124g14) or (Naga_100214g6) or (Naga_100122g5) or (Naga_103740g1) or (Naga_100016g72) or (Naga_100063g9) or (Naga_100031g17) or (Naga_100047g32) or (Naga_100045g17) or (Naga_100040g13) or (Naga_100001g6) or (Naga_100123g2) or (Naga_100280g3 and Naga_100032g4) or (Naga_100970g2) or (Naga_100027g57)

1080. dual specificity protein phosphatase 9 (PROTEIN-TYROSINE-PHOSPHATASE-RXN)
   a [protein]-L-tyrosine phosphate + H2O → phosphate + a [protein]-L-tyrosine  (cytosol)
   Genes: (Naga_100789g2) or (Naga_100010g6) or (Naga_100226g13) or (Naga_100707g3) or (Naga_100005g112) or (Naga_100004g94 and Naga_100015g51) or (Naga_100002g145) or (Naga_100174g8) or (Naga_100006g87) or (Naga_100004g15) or (Naga_100136g4) or (Naga_100057g15) or (Naga_100012g2) or (Naga_100026g47) or (Naga_100139g3) or (Naga_100061g19) or (Naga_100257g9) or (Naga_100010g38) or (Naga_100024g53) or (Naga_101982g1) or (Naga_100043g45) or (Naga_100003g139) or (Naga_100477g4) or (Naga_100013g25) or (Naga_100312g9) or (Naga_100041g16) or (Naga_100006g87 and Naga_100005g112) or (Naga_100015g51) or (Naga_100030g20) or (Naga_100016g82) or (Naga_100226g13 and Naga_100139g3) or (Naga_100182g9) or (Naga_100003g25) or (Naga_100004g94) or (Naga_100952g1)

1081. RXN-16454
   a [protein]-L-tyrosine + 2 dioxygen → topaquinone + hydrogen peroxide + H+  (cytosol)

1082. mitochondrial pyruvate dehydrogenase kinase (2.7.11.2-RXN)
   ATP + a [pyruvate dehydrogenase E1 α subunit]-L-serine → ADP + a [pyruvate dehydrogenase E1 α subunit]-L-serine phosphate + H+  (cytosol)
   Genes: (Naga_100124g14 and Naga_100041g27) or (Naga_100245g5) or (Naga_100041g27) or (Naga_100064g27)

1083. [pyruvate dehydrogenase (acetyl-transferring)]-phosphatase (3.1.3.43-RXN)
   a [pyruvate dehydrogenase E1 α subunit]-L-serine phosphate + H2O → a [pyruvate dehydrogenase E1 α subunit]-L-serine + phosphate  (cytosol)
   Genes: (Naga_101009g1) or (Naga_100103g5) or (Naga_100078g9) or (Naga_101009g1 and Naga_100078g9)

1084. biotin synthase (2.8.1.6-RXN)
   2 S-adenosyl-L-methionine + a sulfurated + dethiobiotin + 2 a reduced [2Fe-2S] ferredoxin → 2 an oxidized [2Fe-2S] ferredoxin + 2 L-methionine + an unsulfurated + biotin + 2 5'-deoxyadenosine  (cytosol)
   Genes: (Naga_100055g16) or (Naga_101288g2)

1085. NAD+-ferredoxin reductase (FERREDOXIN--NAD+-REDUCTASE-RXN)
   2 an oxidized [2Fe-2S] ferredoxin + NADH → 2 a reduced [2Fe-2S] ferredoxin + NAD+ + H+  (cytosol)
   Genes: Naga_100169g18

1086. 23S rRNA (adenine2503-C2)-methyltransferase (RXN-11586)
   2 S-adenosyl-L-methionine + adenine2503 in 23S rRNA + 2 a reduced [2Fe-2S] ferredoxin → S-adenosyl-L-homocysteine + L-methionine + a 2-methyladenine2503 in 23S rRNA + 2 an oxidized [2Fe-2S] ferredoxin + 5'-deoxyadenosine  (cytosol)
   Genes: (Naga_100021g6) or (Naga_100013g86) or (Naga_100015g66) or (Naga_100021g6 and Naga_100015g66) or (Naga_101585g1)

1087. all-trans-retinyl-palmitate hydrolase (3.1.1.64-RXN)
   all-trans-retinyl palmitate + H2O → H+ + all-trans-retinol + palmitate  (cytosol)
   Genes: (Naga_100044g12) or (Naga_100005g92 and Naga_100043g20) or (Naga_100065g28)

1088. Palmitoyl-CoA:retinol O-acyltransferase (RXN-12547)
   palmitoyl-CoA + all-trans-retinol → all-trans-retinyl palmitate + CoA  (cytosol)
   Genes: (Naga_101968g1) or (Naga_100251g8)

1089. retinyl-palmitate esterase (RETINYL-PALMITATE-ESTERASE-RXN)
   all-trans-retinyl palmitate + H2O → a retinol + palmitate + H+  (cytosol)
   Genes: (Naga_100044g12) or (Naga_100005g92 and Naga_100043g20) or (Naga_100065g28)

1090. exodeoxyribonuclease iii (3.1.11.2-RXN)
   a [DNA]-3'-hydroxyl + H2O → a [DNA]-3'-hydroxyl + a 2'-deoxyribonucleoside 5'-monophosphate  (cytosol)
   Genes: (Naga_100036g43 and Naga_100484g4) or (Naga_100067g10) or (Naga_100047g44) or (Naga_100020g82) or (Naga_100047g44 and Naga_100020g82) or (Naga_100036g43) or (Naga_100047g27) or (Naga_100484g4)

1091. 3.1.4.1-RXN
   a double-stranded oligonucleotide + H2O → a double-stranded oligonucleotide + a nucleoside 5'-monophosphate  (cytosol)
   Genes: (Naga_100036g43 and Naga_100484g4) or (Naga_101705g1) or (Naga_100055g27 and Naga_100047g27) or (Naga_100121g2) or (Naga_100036g43) or (Naga_100484g4)

1092. 3.2.1.39-RXN
   a 1,3-β-D-glucan + H2O → a 1,3-β-D-glucan + D-glucopyranose  (cytosol)
   Genes: Naga_100464g2

1093. 3.2.1.59-RXN
   a 1,3-α-D-glucan + H2O → a 1,3-α-D-glucan + D-glucopyranose  (cytosol)
   Genes: Naga_101780g1

1094. glucosidase ii beta (3.2.1.84-RXN)
   a 1,3-α-D-glucan + H2O → a 1,3-α-D-glucan + D-glucopyranose  (cytosol)
   Genes: (Naga_100001g26) or (Naga_100017g38) or (Naga_100056g30)

1095. ALPHA-13-GLUCAN-SYNTHASE-RXN
   UDP-α-D-glucose + a 1,3-α-D-glucan → a 1,3-α-D-glucan + UDP  (cytosol)
   Genes: (Naga_100012g64) or (Naga_100048g8) or (Naga_100145g3)

1096. 3.2.1.80-RXN
   a fructan + H2O → β-D-fructofuranose + a fructan  (cytosol)
   Genes: Naga_100153g8

1097. ATP phosphohydrolase (protein-secreting) (3.6.4.1-RXN)
   a myosin-actin complex + ATP + H2O → a myosin-actin complex + ADP + phosphate + H+  (cytosol)
   Genes: (Naga_100019g44) or (Naga_101918g1) or (Naga_100217g9 and Naga_102203g1 and Naga_100020g1) or (Naga_100017g9) or (Naga_101105g1)

1098. kinesin heavy chain (3.6.4.4-RXN)
   a kinesin-microtubules complex + ATP + H2O → a kinesin-microtubules complex + ADP + phosphate + H+  (cytosol)
   Genes: (Naga_100010g97) or (Naga_100007g41) or (Naga_100217g1) or (Naga_100003g52) or (Naga_100015g7) or (Naga_100014g69) or (Naga_100007g52) or (Naga_100073g13) or (Naga_100143g3) or (Naga_101722g1) or (Naga_100035g4)

1099. ATP phosphohydrolase (protein-secreting) (3.6.4.5-RXN)
   a kinesin-microtubules complex + ATP + H2O → a kinesin-microtubules complex + phosphate + H+ + ADP  (cytosol)
   Genes: (Naga_100175g4) or (Naga_100030g45) or (Naga_100077g8) or (Naga_100175g5) or (Naga_100001g216) or (Naga_100111g11) or (Naga_100111g10)

1100. ATP phosphohydrolase (protein-secreting) (3.6.4.6-RXN)
   a membrane compartment + ATP + H2O → 2 a membrane compartment + ADP + phosphate + H+  (cytosol)
   Genes: (Naga_100001g134 and Naga_100004g33) or (Naga_100019g25) or (Naga_100004g33) or (Naga_100001g134)

1101. MALTODEXGLUCOSID-RXN
   a (1→4)-α-D-glucan + H2O → a (1→4)-α-D-glucan + D-glucopyranose  (cytosol)
   Genes: (Naga_100017g38) or (Naga_100021g40) or (Naga_100013g26) or (Naga_100001g26)

1102. RXN-1827
   H2O + a (1→4)-α-D-glucan → a (1→4)-α-D-glucan + β-maltose  (cytosol)
   Genes: Naga_100389g3 and Naga_100478g4

1103. (1->4)-alpha-D-glucan:(1->4)-alpha-D-glucan 6-alpha-D-[(1->4)-alpha-D-glucano]-transferase (RXN-7710)
   a (1→4)-α-D-glucan → starch  (cytosol)
   Genes: Naga_100131g16

1104. NAD+:poly(adenosine diphosphate D-ribose)ADP-D-ribosyltransferase (NAD+-ADP-RIBOSYLTRANSFERASE-RXN)
   an ADP-D-ribosyl acceptor + NAD+ ⇌ an ADP-D-ribosyl acceptor + nicotinamide + H+  (cytosol)
   Genes: (Naga_100005g108) or (Naga_100034g22) or (Naga_100002g61) or (Naga_100900g3) or (Naga_100205g10) or (Naga_100173g4 and Naga_100021g64) or (Naga_100066g9) or (Naga_100202g5 and Naga_100205g10) or (Naga_100005g110) or (Naga_100021g67) or (Naga_100202g5)

1105. Nicotinamide N-methyltransferase, putative (NICOTINAMIDE-N-METHYLTRANSFERASE-RXN)
   S-adenosyl-L-methionine + nicotinamide → S-adenosyl-L-homocysteine + 1-methylnicotinamide  (cytosol)
   Genes: (Naga_100040g11) or (Naga_100205g11) or (Naga_100803g1) or (Naga_100043g40) or (Naga_100125g11) or (Naga_100052g26) or (Naga_100107g8) or (Naga_100067g1) or (Naga_100011g79) or (Naga_100070g12) or (Naga_101014g2) or (Naga_100226g12) or (Naga_100266g7) or (Naga_100051g16) or (Naga_100528g5)

1106. LCMT1 (RXN-12317)
   S-adenosyl-L-methionine + a [phosphatase 2A protein] C-terminal L-leucine → S-adenosyl-L-homocysteine + a [phosphatase 2A protein] C-terminal L-leucine methyl ester  (cytosol)
   Genes: Naga_100059g31

1107. protein phosphatase methylesterase 1 (RXN-12322)
   a [phosphatase 2A protein] C-terminal L-leucine methyl ester + H2O → a [phosphatase 2A protein] C-terminal L-leucine + methanol + H+  (cytosol)
   Genes: (Naga_100140g1) or (Naga_100266g2) or (Naga_101326g1 and Naga_101003g1)

1108. RXN-16481
   palmitoleoyl-CoA + a [Wnt protein]-L-serine → CoA + a [Wnt protein]-O-palmitoleoyl-L-serine  (cytosol)
   Genes: Naga_100255g3

1109. RXN-16482
   a [Wnt protein]-O-palmitoleoyl-L-serine + H2O → a [Wnt protein]-L-serine + palmitoleate + H+  (cytosol)
   Genes: (Naga_100337g6) or (Naga_100053g40)

1110. (1->4)-6-O-methyl-alpha-D-galacturonan lyase (RXN-19781)
   a methyl-esterified homogalacturonan → a methyl-esterified homogalacturonan + an oligosaccharide with 4-deoxy-6-O-methyl-α-D-galact-4-enuronate end  (cytosol)
   Genes: (Naga_100276g6) or (Naga_100343g2) or (Naga_100344g3)